Cysteine and methionine metabolism - Erwinia billingiae
KEGG pathway ebi00270
Organism: Erwinia billingiae (Prokaryotes > Bacteria > Enterobacteria > Erwinia)
Derived from the reference map by orthology, which does not show that the pathway is active here.
Class: Metabolism > Amino acid metabolism

[Methionine salvage pathway (module M00034, complete in this genome)]
1) L-Methionine => S-Adenosyl-L-methionine. Orthophosphate + Diphosphate + S-Adenosyl-L-methionine <=> ATP + L-Methionine + H2O (R00177, EC 2.5.1.6). Catalysed by S-adenosylmethionine synthetase: metK (EbC_36630).
2) S-Adenosyl-L-methionine => S-Adenosylmethioninamine. S-Adenosyl-L-methionine + H+ <=> S-Adenosylmethioninamine + CO2 (R00178, EC 4.1.1.50). Catalysed by S-adenosylmethionine decarboxylase: speD (EbC_07710).
3) S-Adenosylmethioninamine => 5'-Methylthioadenosine. S-Adenosylmethioninamine + Putrescine <=> 5'-Methylthioadenosine + Spermidine (R01920, EC 2.5.1.16). Catalysed by spermidine synthase: speE (EbC_07720).
4) 5'-Methylthioadenosine => 5-Methylthio-D-ribose. 5'-Methylthioadenosine + H2O <=> Adenine + 5-Methylthio-D-ribose (R01401, EC 3.2.2.9). Catalysed by adenosylhomocysteine nucleosidase: mtn (EbC_08020).
5) 5-Methylthio-D-ribose => S-Methyl-5-thio-D-ribose 1-phosphate. ATP + 5-Methylthio-D-ribose <=> ADP + S-Methyl-5-thio-D-ribose 1-phosphate (R04143, EC 2.7.1.100). Catalysed by 5-methylthioribose kinase: mtrK (EbC_08750).
Alternative to steps 4-5: 5'-Methylthioadenosine => S-Methyl-5-thio-D-ribose 1-phosphate. 5'-Methylthioadenosine + Orthophosphate <=> Adenine + S-Methyl-5-thio-D-ribose 1-phosphate (R01402, EC 2.4.2.28). Catalysed by purine-nucleoside/S-methyl-5'-thioadenosine phosphorylase / adenosine deaminase: EbC_05250, EbC_34590.
6) S-Methyl-5-thio-D-ribose 1-phosphate <=> S-Methyl-5-thio-D-ribulose 1-phosphate (R04420, EC 5.3.1.23). Catalysed by methylthioribose-1-phosphate isomerase: eif (EbC_08740).
7) S-Methyl-5-thio-D-ribulose 1-phosphate => 2,3-Diketo-5-methylthiopentyl-1-phosphate. S-Methyl-5-thio-D-ribulose 1-phosphate <=> 2,3-Diketo-5-methylthiopentyl-1-phosphate + H2O (R07392, EC 4.2.1.109). Catalysed by methylthioribulose-1-phosphate dehydratase: EbC_08690.
8) 2,3-Diketo-5-methylthiopentyl-1-phosphate => 2-Hydroxy-3-keto-5-methylthiopentenyl-1-phosphate. Reaction R07393. No gene is listed for this step.
9) 2-Hydroxy-3-keto-5-methylthiopentenyl-1-phosphate => 1,2-Dihydroxy-5-(methylthio)pent-1-en-3-one. Reaction R07394. No gene is listed for this step.
Alternative to steps 8-9: 2,3-Diketo-5-methylthiopentyl-1-phosphate => 1,2-Dihydroxy-5-(methylthio)pent-1-en-3-one. 2,3-Diketo-5-methylthiopentyl-1-phosphate + H2O <=> 1,2-Dihydroxy-5-(methylthio)pent-1-en-3-one + Orthophosphate (R07395, EC 3.1.3.77). Catalysed by enolase-phosphatase E1: EbC_08700.
10) 1,2-Dihydroxy-5-(methylthio)pent-1-en-3-one => 4-Methylthio-2-oxobutanoic acid. 1,2-Dihydroxy-5-(methylthio)pent-1-en-3-one + Oxygen <=> 4-Methylthio-2-oxobutanoic acid + Formate (R07364, EC 1.13.11.54). Catalysed by 1,2-dihydroxy-3-keto-5-methylthiopentene dioxygenase: EbC_08710.
11) 4-Methylthio-2-oxobutanoic acid => L-Methionine. 4-Methylthio-2-oxobutanoic acid + L-Glutamate <=> L-Methionine + 2-Oxoglutarate (R07396, EC 2.6.1.57). Catalysed by aromatic-amino-acid transaminase: tyrB (EbC_03190). Alternatively: L-Glutamine + 4-Methylthio-2-oxobutanoic acid <=> 2-Oxoglutaramate + L-Methionine (R12507, EC 2.6.1.117). Catalysed by L-glutamine---4-(methylsulfanyl)-2-oxobutanoate aminotransferase: EbC_28130.

[Methionine biosynthesis, aspartate => homoserine => methionine (module M00017, complete in this genome)]
1) L-Aspartate => 4-Phospho-L-aspartate. ATP + L-Aspartate <=> ADP + 4-Phospho-L-aspartate (R00480, EC 2.7.2.4). Catalysed by aspartate kinase: lysC (EbC_02970); bifunctional aspartokinase / homoserine dehydrogenase 1: thrA (EbC_06600); bifunctional aspartokinase / homoserine dehydrogenase 2: metL (EbC_01650).
2) 4-Phospho-L-aspartate => L-Aspartate 4-semialdehyde. L-Aspartate 4-semialdehyde + Orthophosphate + NADP+ <=> 4-Phospho-L-aspartate + NADPH + H+ (R02291, EC 1.2.1.11). Catalysed by aspartate-semialdehyde dehydrogenase: asd (EbC_42240).
3) L-Aspartate 4-semialdehyde <=> L-Homoserine. L-Homoserine + NAD+ <=> L-Aspartate 4-semialdehyde + NADH + H+ (R01773, EC 1.1.1.3). Catalysed by bifunctional aspartokinase / homoserine dehydrogenase 1: thrA; bifunctional aspartokinase / homoserine dehydrogenase 2: metL. Alternatively: L-Homoserine + NADP+ <=> L-Aspartate 4-semialdehyde + NADPH + H+ (R01775, EC 1.1.1.3). Catalysed by bifunctional aspartokinase / homoserine dehydrogenase 1: thrA; bifunctional aspartokinase / homoserine dehydrogenase 2: metL.
4) L-Homoserine <=> O-Succinyl-L-homoserine. Succinyl-CoA + L-Homoserine <=> CoA + O-Succinyl-L-homoserine (R01777, EC 2.3.1.46). Catalysed by homoserine O-acetyltransferase/O-succinyltransferase: EbC_17300; homoserine O-succinyltransferase/O-acetyltransferase: metA (EbC_02810).
5) O-Succinyl-L-homoserine => L-Cystathionine. O-Succinyl-L-homoserine + L-Cysteine <=> L-Cystathionine + Succinate (R03260, EC 2.5.1.48). Catalysed by cystathionine gamma-synthase: metB (EbC_01640), EbC_34860.
6) From the product of step 3: L-Homoserine => O-Phospho-L-homoserine. ATP + L-Homoserine <=> ADP + O-Phospho-L-homoserine (R01771, EC 2.7.1.39). Catalysed by homoserine kinase: thrB (EbC_06610).
7) O-Phospho-L-homoserine => L-Cystathionine. Reaction R13363. No gene is listed for this step.
8) L-Cystathionine => L-Homocysteine. L-Cystathionine + H2O <=> L-Homocysteine + Ammonia + Pyruvate (R01286, EC 4.4.1.13). Catalysed by cysteine-S-conjugate beta-lyase: metC (EbC_38250); cysteine-S-conjugate beta-lyase: malY (EbC_19690), EbC_25230.
9) L-Homocysteine => L-Methionine. 5-Methyltetrahydrofolate + L-Homocysteine <=> Tetrahydrofolate + L-Methionine (R00946, EC 2.1.1.13). Catalysed by 5-methyltetrahydrofolate--homocysteine methyltransferase: metH (EbC_02880). Alternatively: 5-Methyltetrahydropteroyltri-L-glutamate + L-Homocysteine <=> Tetrahydropteroyltri-L-glutamate + L-Methionine (R04405, EC 2.1.1.14). Catalysed by 5-methyltetrahydropteroyltriglutamate--homocysteine methyltransferase: metE (EbC_02290), metE (EbC_27050).

[Cysteine biosynthesis, serine => cysteine (module M00021, complete in this genome)]
1) L-Serine <=> O-Acetyl-L-serine. L-Serine + Acetyl-CoA <=> O-Acetyl-L-serine + CoA (R00586, EC 2.3.1.30). Catalysed by serine O-acetyltransferase: cysE (EbC_00880).
2) O-Acetyl-L-serine + Hydrogen sulfide => L-Cysteine. O-Acetyl-L-serine + Hydrogen sulfide <=> L-Cysteine + Acetate (R00897, EC 2.5.1.47). Catalysed by cysteine synthase: EbC_10180, EbC_20670, cysK (EbC_32730).

[Cysteine biosynthesis, methionine => cysteine (module M00609, partly present)]
1) L-Methionine => S-Adenosyl-L-methionine. Reaction R00177 (metK), as in step 1 of module M00034.
2) S-Adenosyl-L-methionine => S-Adenosyl-L-homocysteine. Reaction R10404. No gene is listed for this step.
3) S-Adenosyl-L-homocysteine => S-Ribosyl-L-homocysteine. S-Adenosyl-L-homocysteine + H2O <=> S-Ribosyl-L-homocysteine + Adenine (R00194, EC 3.2.2.9). Catalysed by adenosylhomocysteine nucleosidase: mtn.
4) S-Ribosyl-L-homocysteine => L-Homocysteine. S-Ribosyl-L-homocysteine <=> (S)-4,5-Dihydroxypentane-2,3-dione + L-Homocysteine (R01291, EC 4.4.1.21). Catalysed by S-ribosylhomocysteine lyase: luxS (EbC_34760).
5) L-Homocysteine => L-Cystathionine. Reaction R10305. No gene is listed for this step.
6) L-Cystathionine <=> L-Cysteine. Reaction R01001. No gene is listed for this step.

[Further reactions]
S-Adenosyl-L-methionine => S-Adenosyl-L-homocysteine. S-Adenosyl-L-methionine + DNA cytosine <=> S-Adenosyl-L-homocysteine + 5-Methylcytosine in DNA (R04858, EC 2.1.1.37). Catalysed by DNA (cytosine-5)-methyltransferase 1: dcm (EbC_26820), EbC_32190.
L-Methionine => Methanethiol. L-Methionine + H2O <=> Methanethiol + Ammonia + 2-Oxobutanoate (R00654, EC 4.4.1.11). Catalysed by methionine-gamma-lyase: mdeA (EbC_07760).
5'-Methylthioadenosine => 5'-S-Methyl-5'-thioinosine. 5'-Methylthioadenosine + H2O <=> 5'-S-Methyl-5'-thioinosine + Ammonia (R09660, EC 3.5.4.31). Catalysed by 5-methylthioadenosine/S-adenosylhomocysteine deaminase: EbC_41600, EbC_44890.
S-Adenosyl-L-methionine => N-Acyl-L-homoserine lactone + 5'-Methylthioadenosine. Acyl-[acyl-carrier protein] + S-Adenosyl-L-methionine <=> Acyl-carrier protein + 5'-Methylthioadenosine + N-Acyl-L-homoserine lactone (R08940, EC 2.3.1.184). Catalysed by acyl homoserine lactone synthase: phzI (EbC_15720); acyl homoserine lactone synthase: EbC_11190.
1,2-Dihydroxy-5-(methylthio)pent-1-en-3-one => 3-(Methylthio)propanoate. 1,2-Dihydroxy-5-(methylthio)pent-1-en-3-one + Oxygen <=> 3-(Methylthio)propanoate + Formate + CO (R07363, EC 1.13.11.53). Catalysed by 1,2-dihydroxy-3-keto-5-methylthiopentene dioxygenase: EbC_08710.
L-Homocysteine => L-Methionine. S-Methyl-L-methionine + L-Homocysteine <=> 2 L-Methionine (R11063, EC 2.1.1.10). Catalysed by homocysteine S-methyltransferase: mmuM (EbC_34360).
S-Inosyl-L-homocysteine => S-Adenosyl-L-homocysteine. S-Adenosyl-L-homocysteine + H2O <=> S-Inosyl-L-homocysteine + Ammonia (R00193, EC 3.5.4.28). Catalysed by 5-methylthioadenosine/S-adenosylhomocysteine deaminase: EbC_41600, EbC_44890.
L-Homoserine => O-Acetyl-L-homoserine. Acetyl-CoA + L-Homoserine <=> CoA + O-Acetyl-L-homoserine (R01776, EC 2.3.1.31). Catalysed by homoserine O-acetyltransferase/O-succinyltransferase: EbC_17300; homoserine O-succinyltransferase/O-acetyltransferase: metA.
O-Acetyl-L-homoserine => L-Homocysteine. O-Acetyl-L-homoserine + Thiosulfate + Thioredoxin + H+ <=> L-Homocysteine + Sulfite + Thioredoxin disulfide + Acetate (R02026). Catalysed by cystathionine gamma-synthase: metB, EbC_34860.
O-Acetyl-L-homoserine => L-Cystathionine. O-Acetyl-L-homoserine + L-Cysteine <=> L-Cystathionine + Acetate (R03217, EC 2.5.1.48). Catalysed by cystathionine gamma-synthase: metB, EbC_34860.
O-Succinyl-L-homoserine => 2-Oxobutanoate. O-Succinyl-L-homoserine + H2O <=> 2-Oxobutanoate + Succinate + Ammonia (R00999, EC 2.5.1.48). Catalysed by cystathionine gamma-synthase: metB, EbC_34860.
2-Oxobutanoate <=> (S)-2-Aminobutanoate. (S)-2-Aminobutanoate + 2-Oxoglutarate <=> 2-Oxobutanoate + L-Glutamate (R10991, EC 2.6.1.42). Catalysed by branched-chain amino acid aminotransferase: ilvE (EbC_01850).
(S)-2-Aminobutanoate => gamma-L-Glutamyl-L-2-aminobutyrate. ATP + L-Glutamate + (S)-2-Aminobutanoate <=> ADP + Orthophosphate + gamma-L-Glutamyl-L-2-aminobutyrate (R10993, EC 6.3.2.2). Catalysed by glutamate---cysteine ligase: gshA (EbC_34770).
gamma-L-Glutamyl-L-2-aminobutyrate => Ophthalmate. ATP + gamma-L-Glutamyl-L-2-aminobutyrate + Glycine <=> ADP + Orthophosphate + Ophthalmate (R10994, EC 6.3.2.3). Catalysed by glutathione synthase: rimK (EbC_36680).
O-Succinyl-L-homoserine => L-Homocysteine. O-Succinyl-L-homoserine + Hydrogen sulfide <=> L-Homocysteine + Succinate (R01288, EC 2.5.1.48). Catalysed by cystathionine gamma-synthase: metB, EbC_34860.
L-Cysteine <=> Pyruvate. L-Cysteine + H2O <=> Hydrogen sulfide + Pyruvate + Ammonia (R00782, EC 4.4.1.13). Catalysed by cysteine-S-conjugate beta-lyase: metC; cysteine-S-conjugate beta-lyase: malY, EbC_25230.
3-Sulfino-L-alanine <=> L-Alanine + Sulfur dioxide (R00863, EC 4.1.1.12). Catalysed by aspartate 4-decarboxylase: asdA (EbC_05500).
3-Sulfino-L-alanine => 3-Sulfinylpyruvate. 3-Sulfino-L-alanine + 2-Oxoglutarate <=> 3-Sulfinylpyruvate + L-Glutamate (R02619, EC 2.6.1.1). Catalysed by aspartate aminotransferase: EbC_39030, aatA (EbC_37460); aspartate aminotransferase: EbC_15200.
Mercaptopyruvate => Pyruvate. Mercaptopyruvate + Thioredoxin <=> Hydrogen sulfide + Pyruvate + Thioredoxin disulfide (R03105, EC 2.8.1.2). Catalysed by thiosulfate/3-mercaptopyruvate sulfurtransferase: sseA (EbC_33830).
L-Cysteine <=> Mercaptopyruvate. L-Cysteine + 2-Oxoglutarate <=> Mercaptopyruvate + Glutamate (R00896, EC 2.6.1.1). Catalysed by aspartate aminotransferase: EbC_39030, aatA; aspartate aminotransferase: EbC_15200.
L-Cysteate <=> 3-Sulfopyruvate. L-Cysteate + 2-Oxoglutarate <=> 3-Sulfopyruvate + L-Glutamate (R02433, EC 2.6.1.1). Catalysed by aspartate aminotransferase: EbC_39030, aatA; aspartate aminotransferase: EbC_15200.
L-Cysteine <=> D-Cysteine (R00903, EC 5.1.1.10). Catalysed by amino-acid racemase: EbC_36150.
D-Cysteine => Pyruvate. D-Cysteine + H2O <=> Hydrogen sulfide + Ammonia + Pyruvate (R01874, EC 4.4.1.15). Catalysed by D-cysteine desulfhydrase: EbC_26330.
L-Cystine => Thiocysteine. L-Cystine + H2O <=> Pyruvate + Ammonia + Thiocysteine (R02408, EC 4.4.1.13). Catalysed by cysteine-S-conjugate beta-lyase: metC; cysteine-S-conjugate beta-lyase: malY, EbC_25230.
L-Serine => Dehydroalanine. L-Serine <=> Dehydroalanine + H2O (R00590, EC 4.3.1.17). Catalysed by L-serine dehydratase: sdaA (EbC_24550); L-serine/L-threonine ammonia-lyase: EbC_24820.
O-Phospho-L-serine <=> 3-Phosphonooxypyruvate. O-Phospho-L-serine + 2-Oxoglutarate <=> 3-Phosphonooxypyruvate + L-Glutamate (R04173, EC 2.6.1.52). Catalysed by phosphoserine aminotransferase: serC (EbC_15000).
3-Phosphonooxypyruvate <=> 3-Phospho-D-glycerate. 3-Phospho-D-glycerate + NAD+ <=> 3-Phosphonooxypyruvate + NADH + H+ (R01513, EC 1.1.1.95). Catalysed by D-3-phosphoglycerate dehydrogenase / 2-oxoglutarate reductase: EbC_07650, EbC_25480, serA (EbC_36490).
O-Phospho-L-serine => L-Cysteine. O-Phospho-L-serine + Hydrogen sulfide <=> L-Cysteine + Orthophosphate (R07274, EC 2.5.1.47). Catalysed by cysteine synthase: EbC_10180, EbC_20670, cysK.
O-Acetyl-L-serine => S-Sulfo-L-cysteine. O-Acetyl-L-serine + Thiosulfate <=> S-Sulfo-L-cysteine + Acetate (R03132, EC 2.5.1.144). Catalysed by S-sulfo-L-cysteine synthase (O-acetyl-L-serine-dependent): cysM (EbC_32890).
L-Methionine S-oxide => L-Methionine. L-Methionine + Thioredoxin disulfide + H2O <=> L-Methionine S-oxide + Thioredoxin (R02025, EC 1.8.4.14). Catalysed by L-methionine (R)-S-oxide reductase: EbC_24730.
(2R)-3-Sulfolactate <=> 3-Sulfopyruvate. (2R)-3-Sulfolactate + NAD+ <=> 3-Sulfopyruvate + NADH + H+ (R07136, EC 1.1.1.37). Catalysed by malate dehydrogenase: mdh (EbC_40570).

[Modules complete in this genome]
Cysteine biosynthesis, serine => cysteine (M00021)
Methionine salvage pathway (M00034)
Methionine biosynthesis, aspartate => homoserine => methionine (M00017)
